L-proline degradation into L-glutamate in Vibrio hangzhouensis

Class: Amino-acid degradation. Proteins placed by automatic annotation (unreviewed entries).

Sub-pathway: L-glutamate from L-proline
Step 2 of 2: L-glutamate gamma-semialdehyde dehydrogenase (EC 1.2.1.88); proline dehydrogenase (EC 1.5.5.2). Genes: SAMN04488244_12018 (A0A1H6B7C9)
  L-glutamate 5-semialdehyde + NAD(+) + H2O = L-glutamate + NADH + 2 H(+) [RHEA:30235]
  L-proline + a quinone = (S)-1-pyrroline-5-carboxylate + a quinol + H(+) [RHEA:23784]
